Organism: Camellia sinensis
Source: TeaCyc enzyme list, placed on PMN pathways by enzyme name (computationally predicted pathway/genome database)

Reactions in order:
1. 3 H+ + (E)-4-coumaroyl-CoA + 3 malonyl-CoA => naringenin chalcone + 3 CO2 + 4 coenzyme A (EC 2.3.1.74)
   enzyme: naringenin-chalcone synthase, encoded by CSS0042230, CSS0021901, CSS0000897, CSS0001751, CSS0003832, CSS0004474, CSS0025990, CSS0007714, CSS0030597, CSS0045074, CSS0033710, CSS0016876, CSS0017197, CSS0017899
2. naringenin chalcone => (2S)-naringenin (EC 5.5.1.6)
   enzyme: Chalcone isomerase, encoded by CSS0023458, CSS0025689, CSS0028549, CSS0010290, CSS0012595, CSS0033900, CSS0034202, CSS0015529, CSS0050436
3. (2S)-naringenin + dioxygen + NADPH => (2S)-eriodictyol + NADP+ + H2O (EC 1.14.14.82)
   enzyme: flavonoid 3'-monooxygenase, encoded by CSS0040835, CSS0004086, CSS0028399, CSS0028800, CSS0030176, CSS0044793, CSS0013006, CSS0032858, CSS0014209, CSS0048905, CSS0049181, CSS0036995, CSS0050026, CSS0037356, CSS0040139
4. (2S)-eriodictyol + dioxygen + 2-oxoglutarate => (+)-taxifolin + CO2 + succinate (EC 1.14.11.9)
   no enzyme is linked to this step in the database
5. (+)-taxifolin + 2-oxoglutarate + dioxygen => quercetin + succinate + CO2 + H2O (EC 1.14.20.6)
   enzyme: Flavonol synthase, encoded by CSS0019497, CSS0007745, CSS0030401, CSS0031283, CSS0031308, CSS0033075, CSS0013341, CSS0045924, CSS0046529
6. H+ + (2S)-eriodictyol + NADPH + dioxygen => (2S)-dihydrotricetin + NADP+ + H2O (EC 1.14.13.88)
   no enzyme is linked to this step in the database
   follows step 3
7. (2S)-eriodictyol + 2-oxoglutarate + dioxygen => luteolin + succinate + CO2 + H2O (EC 1.14.11.22)
   enzyme: flavone synthase, encoded by CSS0018415
   follows step 3
8. (2S)-naringenin + 2-oxoglutarate + dioxygen => (+)-dihydrokaempferol + succinate + CO2 (EC 1.14.11.9)
   no enzyme is linked to this step in the database
   follows step 2
9. (+)-dihydrokaempferol + 2-oxoglutarate + dioxygen => kaempferol + succinate + CO2 + H2O + H+ (EC 1.14.11.23)
   enzyme: Flavonol synthase, encoded by CSS0019497, CSS0007745, CSS0030401, CSS0031283, CSS0031308, CSS0033075, CSS0013341, CSS0045924, CSS0046529
10. (2S)-naringenin + 2-oxoglutarate + dioxygen => apigenin + succinate + CO2 + H2O + H+ (EC 1.14.11.22)
   enzyme: flavone synthase, encoded by CSS0018415
   follows step 2

Genes (48): CSS0042230, CSS0021901, CSS0000897, CSS0001751, CSS0003832, CSS0004474, CSS0025990, CSS0007714, CSS0030597, CSS0045074, CSS0033710, CSS0016876, CSS0017197, CSS0017899, CSS0023458, CSS0025689, CSS0028549, CSS0010290, CSS0012595, CSS0033900, CSS0034202, CSS0015529, CSS0050436, CSS0040835, CSS0004086, CSS0028399, CSS0028800, CSS0030176, CSS0044793, CSS0013006, CSS0032858, CSS0014209, CSS0048905, CSS0049181, CSS0036995, CSS0050026, CSS0037356, CSS0040139, CSS0019497, CSS0007745, CSS0030401, CSS0031283, CSS0031308, CSS0033075, CSS0013341, CSS0045924, CSS0046529, CSS0018415

Pathway name: flavonoid biosynthesis (in equisetum)

Identifier: PWY-6787
Pathway class: Flavonoid Biosynthesis
Evidence in the reference record: computational

Summary (from the reference record of this pathway):
Flavonoids are secondary metabolites formed from phenylpropanoid and fatty acid derivatives and have important functions, acting as UV-B protectors [PMID 11724379], attractors of pollinators and seed dispersers, insect feeding attractors, anti-feedants, signal molecules in legume-rhizobium bacteria interactions [PMID 3738520], and fungicides. Flavonoids have also received a lot of attention due to their effect of human health. In some plant species, flavonoids are required for fertility, but this is not the case in Arabidopsis [PMID 8672888]. Biosynthesis is thought to occur in the cytoplasm through enzymes that are associated with the endoplasmatic reticulum membranes [PMID 3321063] where the enzymes form a large, macromolecular complex [PMID 10536025]. The structure of the major flavonoids in Arabidopsis have recently been described [PMID 10514319]. Under greenhouse conditions, only kaempferol glycosides accumulate in Arabidopsis. With higher UV exposure, quercetin metabolites can be detected as well [PMID 10514319]. Most flavonoids accumulate in the vacuole, the cuticular wax and in the cell wall [PMID 10975502]. Flavonoids are secondary metabolites formed from phenylpropanoid and fatty acid derivatives and have important functions, acting as UV-B protectors [PMID 11724379], attractors of pollinators and seed dispersers, insect feeding attractors, anti-feedants, signal molecules in legume-rhizobium bacteria interactions [PMID 3738520], and fungicides. Flavonoids have also received a lot of attention due to their effect of human health. In some plant species, flavonoids are required for fertility, but this is not the case in Arabidopsis [PMID 8672888]. Biosynthesis is thought to occur in the cytoplasm through enzymes that are associated with the endoplasmic reticulum membranes [PMID 3321063] where the enzymes form a large, macromolecular complex [PMID 10536025]. The structure of the major flavonoids in Arabidopsis have recently been described [PMID 10514319]. Under greenhouse conditions, only kaempferol glycosides accumulate in Arabidopsis. With higher UV exposure, quercetin metabolites can be detected as well [PMID 10514319]. Most flavonoids accumulate in the vacuole, the cuticular wax and in the cell wall [PMID 10975502]. Flavonoids constitute a relatively diverse family of aromatic molecules that are derived from Phenylalanine and malonyl-coenzyme A (CoA; via the fatty acidic pathway). [PMID 11402179] There are six major subgroups found in most higher plants: the chalcones, flavones, flavonols, flavandiols, anthocyanins, and condensed tannins (proanthocyanidins); a seventh group, the aurones, are not ubiquitos. Isoflavonoids are found mostly in legumes but also in a small number of non-legume plants and another specialized form of flavonoids, the phlobaphenes (monomers: 3-deoxyanthocyanins), have been detected in only a few species so far. Stilbenes, closely related to flavonoids, are synthesized by yet another group of unrelated species. About this pathway Equisetum arvense L (horsetail) grows in moist areas of temperate regions. The shoot has high levels of silicate and has been traditionally used as a cleansing agent. It is also used for a wide range of medicinal uses as it has a number of secondary metabolites that are bioactive agents[PMID 21301385]. The infertile shoots posses high levels of flavonoids, caffeic esters and complex glucosides. The fertile portion or the sporophyte lacks flavonoids. The equisetum flavonoids were shown to have antioxidant, germination-inhibitory and hepatoprotective effects [PMID 20170379], [PMID 20011829]. The protoflavones; protoapigenin and protogenkwaninare are promising anticarcinogenic agents. This pathway shows the flavonoid biosynthesis in infertile shoots of horsetail. 2-oxoglutarate-dependent dioxygenases convert flavonones, like NAR or eriodictyol, to flavones, dihydroflavonols and flavonols. The expression of flavone synthase I was demonstrated for the first time to occur in a plant taxon outside of Apiaceae [PMID 21353683].
